Organism: Magnolia biondii
Source: MapMan bin assignment (PLAZA 5.0)

Genes assigned to this bin (2):
- MBI15_g36602_MAGBIO
- MBI16_g05786_MAGBIO

MapMan bin: RNA processing > pre-mRNA splicing > spliceosome assembly and disassembly > RNA helicase activities > RNA helicase (Brr2)
Identifier: 16.2.7.1.4
Parent bin: RNA processing > pre-mRNA splicing > spliceosome assembly and disassembly > RNA helicase activities
